Organism: Prasinoderma coloniale
Source: MapMan bin assignment (PLAZA 5.0)

Genes assigned to this bin (1):
- PRCOL_00002051

MapMan bin: Amino acid metabolism > degradation > branched-chain amino acid > isoleucine > 3-hydroxypropionate dehydrogenase
Identifier: 4.2.7.7.1
Parent bin: Amino acid metabolism > degradation > branched-chain amino acid > isoleucine
